Prephenate biosynthesis in Tilletia indica

Class: Metabolic intermediate biosynthesis. Proteins placed by automatic annotation (unreviewed entries).

Sub-pathway: prephenate from chorismate
Step 1 of 1: chorismate mutase (EC 5.4.99.5). Genes: A4X13_0g2998 (A0A177TNI5), A4X13_0g4563 (A0A177TSZ6)
  chorismate = prephenate [RHEA:13897]
